A KEGG organism pathway
Organism: Phyllobacterium meliloti (Prokaryotes > Bacteria > Alphaproteobacteria > Phyllobacterium)
The steps and any description are KEGG's general ones. This genome's genes are matched to them by orthology.
Only part of this genome's gene assignments is listed here.

## Interactions and regulation (reference wiring, genes placed by orthology)
- Key: -> activation, -| inhibition, => induced expression, =| repressed expression, --- binding, -+- dissociation, ..> indirect effect, -/- lost interaction, ... state change.
- Orthophosphate is linked to phoR (relation type not given)
- phoR -> phoB (phosphorylation)

## Genes
- petA (LLE53_001220): ubiquinol-cytochrome c reductase iron-sulfur subunit [K00411; EC 7.1.1.8]
- LLE53_001225: cytochrome b N-terminal domain-containing protein [K00412]
- cydX (LLE53_018770): cytochrome bd-I ubiquinol oxidase subunit X [K00424; EC 7.1.1.7]
- LLE53_013540: [protein-PII] uridylyltransferase [K00990; EC 2.7.7.59]
- LLE53_003625: glutaminase [K01425; EC 3.5.1.2]
- LLE53_007830: polysaccharide export protein [K01991]
- LLE53_021605: polysaccharide export protein [K01991]
- LLE53_016990: substrate-binding domain-containing protein [K02040]
- LLE53_012495: type II and III secretion system protein family protein [K02280]
- dnaA (LLE53_012550): chromosomal replication initiator protein [K02313]
- LLE53_023495: flagellin [K02406]
- motA (LLE53_023420): (GenBank) flagellar motor stator protein MotA [K02556]
- LLE53_012510: Flp family type IVb pilin [K02651]
- rpoN (LLE53_013475): RNA polymerase sigma-54 factor [K03092]
- uraH (LLE53_010155): (GenBank) hydroxyisourate hydrolase [K07127; EC 3.5.2.17]
- uraH (LLE53_019845): (GenBank) hydroxyisourate hydrolase [K07127; EC 3.5.2.17]
- msrP (LLE53_001490): methionine sulfoxide reductase catalytic subunit [K07147; EC 1.8.-.-]
- LLE53_004345: fimbria/pilus outer membrane usher protein [K07347]
- LLE53_023360: fimbria/pilus outer membrane usher protein [K07347]
- phoR (LLE53_012045): two-component system, OmpR family, phosphate regulon sensor histidine kinase PhoR [K07636; EC 2.7.13.3]
- phoB (LLE53_017015): two-component system, OmpR family, phosphate regulon response regulator PhoB [K07657]
- ntrC (LLE53_006480): two-component system, NtrC family, nitrogen regulation response regulator GlnG [K07712]
- LLE53_003205: HAMP domain-containing histidine kinase [K07716; EC 2.7.13.3]
- LLE53_012300: efflux RND transporter permease subunit [K07788]
- LLE53_023695: efflux RND transporter permease subunit [K07788]
- LLE53_012305: efflux RND transporter permease subunit [K07789]
- LLE53_004220: tripartite tricarboxylate transporter permease [K07793]
- LLE53_012710: tripartite tricarboxylate transporter permease [K07793]
- LLE53_004225: tripartite tricarboxylate transporter TctB family protein [K07794]
- LLE53_012715: tripartite tricarboxylate transporter TctB family protein [K07794]
- LLE53_004230: tripartite tricarboxylate transporter substrate binding protein BugD [K07795]
- LLE53_012720: tripartite tricarboxylate transporter substrate binding protein [K07795]
- LLE53_012295: efflux RND transporter periplasmic adaptor subunit [K07799]
- LLE53_023690: efflux RND transporter periplasmic adaptor subunit [K07799]
- oxlT (LLE53_019785): (GenBank) oxalate/formate MFS antiporter [K08177]
- LLE53_018185: amino acid ABC transporter substrate-binding protein [K10001]
- LLE53_018195: ABC transporter permease subunit [K10002]
- LLE53_018190: amino acid ABC transporter permease [K10003]
- LLE53_018200: amino acid ABC transporter ATP-binding protein [K10004; EC 7.4.2.1]
- LLE53_021825: dicarboxylate/amino acid:cation symporter [K11103]
- LLE53_000080: TRAP transporter substrate-binding protein [K11688]
- LLE53_003860: TRAP transporter substrate-binding protein [K11688]
- LLE53_013155: sialic acid TRAP transporter substrate-binding protein SiaP [K11688]
- LLE53_021210: TRAP transporter substrate-binding protein [K11688]
- LLE53_000090: TRAP transporter small permease subunit [K11689]
- LLE53_013150: TRAP transporter small permease [K11689]
- LLE53_000085: TRAP transporter large permease subunit [K11690]
- LLE53_013145: TRAP transporter large permease [K11690]
- LLE53_004825: TolC family outer membrane protein [K12340]
- LLE53_010600: TolC family outer membrane protein [K12340]
- LLE53_003525: ATP-binding protein [K13587; EC 2.7.13.3]
- LLE53_000195: response regulator [K13589]
- LLE53_007825: exopolysaccharide transport family protein [K16692; EC 2.7.10.3]
- LLE53_003855: TRAP transporter large permease subunit [K21393]
- LLE53_021215: TRAP transporter large permease subunit [K21393]

Name of this pathway: Two-component system - Phyllobacterium meliloti
KEGG pathway pmel02020
Class: Environmental Information Processing > Signal transduction

Two-component signal transduction systems enable bacteria to sense, respond, and adapt to changes in their environment or in their intracellular state. Each two-component system consists of a sensor protein-histidine kinase (HK) and a response regulator (RR). In the prototypical two-component pathway, the sensor HK phosphorylates its own conserved His residue in response to a signal(s) in the environment. Subsequently, the phosphoryl group of HK is transferred onto a specific Asp residue on the RR. The activated RR can then effect changes in cellular physiology, often by regulating gene expression. Two-component pathways thus often enable cells to sense and respond to stimuli by inducing changes in transcription.
